AGORA2 Bacteroides vulgatus PC510: Thiamine metabolism
Organism: Bacteroides vulgatus PC510
12 reactions and 17 genes.

reaction | equation | compartment | EC | gene rule | PMID
4-amino-5-hydroxymethyl-2-methylpyrimidine synthetase | 5-amino-1-(5-phospho-D-ribosyl)imidazole + H2O → 4-Amino-5-hydroxymethyl-2-methylpyrimidine + glycolaldehyde + 0.5 O2 + phosphate | cytosol | - | CUU_RS03310 | -
hydroxymethylpyrimidine kinase (ATP) | 4-Amino-5-hydroxymethyl-2-methylpyrimidine + ATP → 4-Amino-2-methyl-5-phosphomethylpyrimidine + ADP + H+ | cytosol | 2.7.1.49 | CUU_RS09340 | -
phosphomethylpyrimidine kinase | 4-Amino-2-methyl-5-phosphomethylpyrimidine + ATP → 2-Methyl-4-amino-5-hydroxymethylpyrimidine diphosphate + ADP | cytosol | 2.7.4.7 | 702446.3.2017_18.peg | -
thiamine-phosphate diphosphorylase | 2-Methyl-4-amino-5-hydroxymethylpyrimidine diphosphate + 4-Methyl-5-(2-phosphoethyl)-thiazole + H+ → Diphosphate + Thiamin monophosphate | cytosol | 2.5.1.3 | CUU_RS03300 | -
thiamine-phosphate kinase | ATP + Thiamin monophosphate → ADP + Thiamine diphosphate | cytosol | 2.7.4.16 | CUU_RS05155 | -
Thiamine-phosphate diphosphorylase | 2-Methyl-4-amino-5-hydroxymethylpyrimidine diphosphate + 4-Methyl-5-[2-(phosphonooxy)ethyl]-1,3-thiazole-2-carboxylate + 2 H+ ⇌ CO2 + Diphosphate + Thiamin monophosphate | cytosol | - | 702446.3.3329_5.peg | -
4-amino-2-methyl-5-phosphomethylpyrimidine synthetase | 5-amino-1-(5-phospho-D-ribosyl)imidazole + H2O + NAD+ → 4-Amino-2-methyl-5-phosphomethylpyrimidine + 2 Formate + 3 H+ + NADH | cytosol | - | - | -
4-amino-2-methyl-5-phosphomethylpyrimidine synthetase | 5-amino-1-(5-phospho-D-ribosyl)imidazole + S-Adenosyl-L-methionine → 4-Amino-2-methyl-5-phosphomethylpyrimidine + carbon monoxide + 5-Deoxyadenosine + Formate + 2 H+ + L-methionine | cytosol | - | 702446.3.3327_16.peg | -
Thiazole synthase | 1-deoxy-D-xylulose 5-phosphate + Iminoglycine + Thiocarboxy-[ThiS protein] ⇌ 2-[(2R,5Z)-2-Carboxy-4-methylthiazol-5(2H)-ylidene]ethyl phosphate + 2 H2O + H+ + [ThiS protein] | cytosol | - | 702446.3.3328.peg | -
thiazole phosphate synthesis | ATP + L-cysteine + 1-deoxy-D-xylulose 5-phosphate + L-tyrosine → 4-Hydroxy-benzyl alcohol + 4-Methyl-5-(2-phosphoethyl)-thiazole + L-alanine + AMP + CO2 + H2O + H+ + Diphosphate | cytosol | - | CUU_RS03330 and unknown genes and CUU_RS03295 and WP_005838864.1 and CUU_RS03305 | -
Thiamin Pyrophosphokinase (Ec 2.7.6.2) | ATP + Thiamin → AMP + H+ + Thiamine diphosphate | cytosol | 2.7.6.2 | CUU_RS16945 | -
thiaminase | H2O + Thiamin → 4-Amino-5-hydroxymethyl-2-methylpyrimidine + 4-Methyl-5-(2-hydroxyethyl)-thiazole + H+ | cytosol | 3.5.99.2 | WP_005839711.1 or CUU_RS16365 or CUU_RS16370 or WP_005839709.1 | -

Genes: CUU_RS03310, 702446.3.3327_16.peg, 702446.3.3328.peg, CUU_RS09340, 702446.3.2017_18.peg, CUU_RS03330, CUU_RS03295, WP_005838864.1, CUU_RS03305, CUU_RS16945, WP_005839711.1, CUU_RS16365, CUU_RS16370, WP_005839709.1, CUU_RS05155, CUU_RS03300, 702446.3.3329_5.peg